Organism: Homo sapiens

Predicted complexes listed under this subunit:
ANKK1, [this subunit] [hu.MAP3]
CFAP141, [this subunit] [hu.MAP3]
CFAP141, ANKK1, [this subunit] [hu.MAP3]

Subunit: NME7